Organism: Amazona collaria. Proteins placed by automatic annotation (unreviewed entries).

Sub-pathway: L-kynurenine from L-tryptophan
Step 1 of 2: tryptophan 2,3-dioxygenase (EC 1.13.11.11). Genes: TDO2 (A0A8B9IT46)
  L-tryptophan + O2 = N-formyl-L-kynurenine [RHEA:24536]
Step 2 of 2: arylformamidase (EC 3.5.1.9). Genes: AFMID (A0A8B9GFH6)
  N-formyl-L-kynurenine + H2O = L-kynurenine + formate + H(+) [RHEA:13009]

Pathway: L-tryptophan degradation via kynurenine pathway (amino-acid degradation) in Amazona collaria.
